Pathway: Glycine, serine and threonine metabolism - Roseomonas cutis
KEGG pathway rcd00260
Organism: Roseomonas cutis (Prokaryotes > Bacteria > Alphaproteobacteria > Roseomonas)
The steps and any description are KEGG's general ones. This genome's genes are matched to them by orthology.
Only part of this genome's gene assignments is listed here.
Class: Metabolism > Amino acid metabolism

## Glycine cleavage system (module M00621, partly present)
1. Glycine + Lipoylprotein => [Protein]-S8-aminomethyldihydrolipoyllysine + CO2. Reaction R03425.
2. [Protein]-S8-aminomethyldihydrolipoyllysine + Tetrahydrofolate <=> Dihydrolipoylprotein + 5,10-Methylenetetrahydrofolate + Ammonia (R04125, EC 2.1.2.10). Catalysed by glycine cleavage system T protein (aminomethyltransferase): gcvT (LPC08_12380).
3. Dihydrolipoylprotein => Lipoylprotein. Dihydrolipoylprotein + NAD+ <=> Lipoylprotein + NADH + H+ (R03815, EC 1.8.1.4). Catalysed by dihydrolipoyl dehydrogenase: lpdA (LPC08_01420), lpdA (LPC08_09375).
4. From the substrate of step 2: Glycine + Tetrahydrofolate => Ammonia + 5,10-Methylenetetrahydrofolate. Glycine + Tetrahydrofolate + NAD+ <=> 5,10-Methylenetetrahydrofolate + Ammonia + CO2 + NADH + H+ (R01221, EC 1.4.1.27). Catalysed by dihydrolipoyl dehydrogenase: lpdA; glycine cleavage system T protein (aminomethyltransferase): gcvT.

## Further reactions
* Sarcosine => Glycine. Sarcosine + H2O + Oxygen <=> Glycine + Formaldehyde + Hydrogen peroxide (R00610, EC 1.5.3.1). Catalysed by sarcosine oxidase: solA (LPC08_24345).
